One subsystem of EMBL GEMs Albidovulum xiamenense CGMCC 1 10789, a genome-scale metabolic model of Albidovulum xiamenense CGMCC 1 10789: 92 reactions and 53 genes.
The model file names no subsystems; reactions are grouped by the subsystem or pathway that their identifiers have in BiGG, VMH, KEGG or MetaCyc, so a group may be only a fragment of its pathway.

- 2-Acyl-sn-glycero-3-phosphoethanolamine (n-C16:1) [periplasm] -> 2-Acyl-sn-glycero-3-phosphoethanolamine (n-C16:1) [cytosol]. 2-Acyl-sn-glycero-3-phosphoethanolamine (n-C16:1) transporter via facilitated diffusion (periplasm), no gene assigned.
- 3,4-Dihydroxy-trans-cinnamate [periplasm] <-> 3,4-Dihydroxy-trans-cinnamate [cytosol]. DHCINM transport via diffusion   periplasm, no gene assigned.
- H+ [periplasm] + 4-Hydroxybenzaldehyde [periplasm] -> H+ [cytosol] + 4-Hydroxybenzaldehyde [cytosol]. 4-hydroxybenzoaldehyde transport in via proton symport  (periplasm), no gene assigned.
- H+ [periplasm] + 4-Hydroxyphenylacetate [periplasm] -> H+ [cytosol] + 4-Hydroxyphenylacetate [cytosol]. 4 hydroxyphenylacetate transport in via proton symport periplasm, encoded by WP_092501298.1.
- Acetate [periplasm] + H+ [periplasm] <-> Acetate [cytosol] + H+ [cytosol]. Acetate reversible transport via proton symport (periplasm), no gene assigned.
- Adenosine [periplasm] + H+ [periplasm] <-> Adenosine [cytosol] + H+ [cytosol]. Adenosine transport in via proton symport (periplasm), no gene assigned.
- ATP [cytosol] + H2O [cytosol] + D-Alanyl-D-alanine [periplasm] -> ADP [cytosol] + D-Alanyl-D-alanine [cytosol] + H+ [cytosol] + Phosphate [cytosol]. D-alanyl-D-alanine (DalaDala) transport via ABC system (periplasm), encoded by (WP_092497123.1 and WP_092500706.1 and WP_092500707.1 and WP_092500708.1 and WP_092501033.1) or (WP_092497123.1 and WP_092500706.1 and WP_092500708.1 and WP_092500748.1 and WP_092501033.1) or (WP_092500705.1 and WP_092500706.1 and WP_092500707.1 and WP_092500708.1 and WP_092501033.1).
- Arsenite [cytosol] + Sodium [periplasm] -> Sodium [cytosol] + Arsenite [periplasm]. Arsenite transporter via sodium antiport (periplasm), encoded by WP_092500830.1.
- ATP [cytosol] + H2O [cytosol] + L-Aspartate [periplasm] -> ADP [cytosol] + L-Aspartate [cytosol] + H+ [cytosol] + Phosphate [cytosol]. L-aspartate transport via ABC system (periplasm) (EC 3.6.3.21), encoded by WP_092500443.1 and WP_092500444.1 and WP_092500445.1 and WP_092500446.1.
- H+ [periplasm] + Butanol [periplasm] <-> H+ [cytosol] + Butanol [cytosol]. Butanol transport via proton symport (periplasm), no gene assigned.
- H+ [periplasm] + Benzaldehyde [periplasm] -> H+ [cytosol] + Benzaldehyde [cytosol]. Benzaldehyde transport in via proton symport (periplasm), no gene assigned.
- ATP [cytosol] + H2O [cytosol] + Calcium [periplasm] -> ADP [cytosol] + Calcium [cytosol] + H+ [cytosol] + Phosphate [cytosol]. Calcium transport via ABC system (periplasm) (EC 3.6.3.8), encoded by WP_092500765.1.
- Catechol [periplasm] <-> Catechol [cytosol]. Catechol transport via diffusion   periplasm, no gene assigned.
- ATP [cytosol] + H2O [cytosol] + Cys-Gly [periplasm] -> ADP [cytosol] + Cys-Gly [cytosol] + H+ [cytosol] + Phosphate [cytosol]. L-Cysteinylglycine (Cys-Gly) transport via ABC system (periplasm), encoded by (WP_092497123.1 and WP_092500706.1 and WP_092500707.1 and WP_092500708.1 and WP_092501033.1) or (WP_092497123.1 and WP_092500706.1 and WP_092500708.1 and WP_092500748.1 and WP_092501033.1) or (WP_092500705.1 and WP_092500706.1 and WP_092500707.1 and WP_092500708.1 and WP_092501033.1).
- CO2 [periplasm] <-> CO2 [cytosol]. CO2 transporter via diffusion (periplasm), spontaneous (no gene).
- Cytidine [periplasm] + H+ [periplasm] <-> Cytidine [cytosol] + H+ [cytosol]. Cytidine transport in via proton symport (periplasm), no gene assigned.
- D-Alanine [periplasm] + H+ [periplasm] -> D-Alanine [cytosol] + H+ [cytosol]. D-alanine transport in via proton symport (periplasm), no gene assigned.
- H+ [periplasm] + D Arabinose [cytosol] -> H+ [cytosol] + D Arabinose [periplasm]. D-arabinose transport via proton antiport (periplasm), encoded by WP_092500071.1.
- H+ [periplasm] + 1-deoxy-D-xylulose [periplasm] -> 1-deoxy-D-xylulose [cytosol] + H+ [cytosol]. 1-deoxy-d-xyluose transport, no gene assigned.
- Ethanol [periplasm] <-> Ethanol [cytosol]. Ethanol reversible transport via diffusion (periplasm), spontaneous (no gene).
- ATP [cytosol] + Enterochelin [cytosol] + H2O [cytosol] -> ADP [cytosol] + H+ [cytosol] + Phosphate [cytosol] + Enterochelin [periplasm]. Enterochelin transport2 via ABC system periplasm, encoded by WP_092497990.1.
- Ferulate [periplasm] <-> Ferulate [cytosol]. Ferulate transport via diffusion   periplasm, no gene assigned.
- L-Galactonate [periplasm] + H+ [periplasm] -> L-Galactonate [cytosol] + H+ [cytosol]. L-galactonate transport via proton symport (periplasm), no gene assigned.
- ATP [cytosol] + H2O [cytosol] + L-Glutamate [periplasm] -> ADP [cytosol] + L-Glutamate [cytosol] + H+ [cytosol] + Phosphate [cytosol]. L-glutamate transport via ABC system (periplasm) (EC 3.6.3.21), encoded by WP_092500443.1 and WP_092500444.1 and WP_092500445.1 and WP_092500446.1.
- ATP [cytosol] + H2O [cytosol] + Glycine betaine [periplasm] -> ADP [cytosol] + Glycine betaine [cytosol] + H+ [cytosol] + Phosphate [cytosol]. Glycine betaine transport via ABC system (periplasm), encoded by WP_092498912.1 and WP_092498914.1 and WP_092498916.1.
- Phosphate [cytosol] + Glycerol 3-phosphate [periplasm] -> Glycerol 3-phosphate [cytosol] + Phosphate [periplasm]. Glycerol-3-phosphate : phosphate antiporter (periplasm), no gene assigned.
- Glycerol [cytosol] <-> Glycerol [periplasm]. Glycerol transport via channel (periplasm), spontaneous (no gene).
- Guanosine [periplasm] + H+ [periplasm] -> Guanosine [cytosol] + H+ [cytosol]. Guanosine transport in via proton symport (periplasm), no gene assigned.
- H2O [periplasm] <-> H2O [cytosol]. H2O transport via diffusion (periplasm), spontaneous (no gene).
- ATP [cytosol] + H2O [cytosol] + L-Histidine [periplasm] -> ADP [cytosol] + H+ [cytosol] + L-Histidine [cytosol] + Phosphate [cytosol]. L-histidine transport via ABC system (periplasm) (EC 3.6.3.21), encoded by (WP_092499039.1 and WP_092499041.1 and WP_092499042.1 and WP_092499460.1) or (WP_092500443.1 and WP_092500444.1 and WP_092500445.1 and WP_092500446.1).
- ATP [cytosol] + H2O [cytosol] + L-Isoleucine [periplasm] -> ADP [cytosol] + H+ [cytosol] + L-Isoleucine [cytosol] + Phosphate [cytosol]. L-isoleucine transport via ABC system (periplasm), encoded by (WP_092500443.1 and WP_092500444.1 and WP_092500445.1 and WP_092500446.1) or (WP_092497887.1 and WP_092498985.1 and WP_092498991.1 and WP_092499346.1 and WP_092500824.1).
- ATP [cytosol] + H2O [cytosol] + KDO(2)-lipid IV(A) [cytosol] -> ADP [cytosol] + H+ [cytosol] + Phosphate [cytosol] + KDO(2)-lipid IV(A) [periplasm]. KDO(2)-lipid IV A transport via ABC system (periplasm), encoded by WP_092497942.1.
- ATP [cytosol] + H2O [cytosol] + L-Leucine [periplasm] -> ADP [cytosol] + H+ [cytosol] + L-Leucine [cytosol] + Phosphate [cytosol]. L-leucine transport via ABC system (periplasm), encoded by (WP_092497887.1 and WP_092498985.1 and WP_092498987.1 and WP_092500895.1) or (WP_092500443.1 and WP_092500444.1 and WP_092500445.1 and WP_092500446.1) or (WP_092497887.1 and WP_092498985.1 and WP_092498991.1 and WP_092499346.1 and WP_092500824.1).
- Methanol [periplasm] <-> Methanol [cytosol]. Methanol reversible transport via diffusion (periplasm), spontaneous (no gene).
- ATP [cytosol] + H2O [cytosol] + L-Methionine [periplasm] -> ADP [cytosol] + H+ [cytosol] + L-Methionine [cytosol] + Phosphate [cytosol]. L-methionine transport via ABC system (periplasm), encoded by (WP_092497400.1 and WP_092497402.1) or (WP_092500443.1 and WP_092500444.1 and WP_092500445.1 and WP_092500446.1).
- H+ [periplasm] + Nitrate [periplasm] -> H+ [cytosol] + Nitrate [cytosol]. Nitrate transport in via proton symport (periplasm), no gene assigned.
- ATP [cytosol] + H2O [cytosol] + Ornithine [periplasm] -> ADP [cytosol] + H+ [cytosol] + Ornithine [cytosol] + Phosphate [cytosol]. Ornithine transport via ABC system (periplasm) (EC 3.6.3.21), encoded by WP_092499039.1 and WP_092499041.1 and WP_092499042.1 and WP_092499460.1.
- Formate [cytosol] + Oxalate [periplasm] <-> Oxalate [cytosol] + Formate [periplasm]. Oxalate:Formate antiporter (periplasm), no gene assigned.
- ATP [cytosol] + H2O [cytosol] + 1,2-didodecanoyl-sn-glycerol 3-phosphate [cytosol] -> ADP [cytosol] + H+ [cytosol] + Phosphate [cytosol] + 1,2-didodecanoyl-sn-glycerol 3-phosphate [periplasm]. Phosphatidate transport via ABC system (n-C12:0, periplasm), encoded by WP_092497942.1.
- ATP [cytosol] + H2O [cytosol] + 1,2-ditetradecanoyl-sn-glycerol 3-phosphate [cytosol] -> ADP [cytosol] + H+ [cytosol] + Phosphate [cytosol] + 1,2-ditetradecanoyl-sn-glycerol 3-phosphate [periplasm]. Phosphatidate transport via ABC system (n-C14:0, periplasm), encoded by WP_092497942.1.
- ATP [cytosol] + H2O [cytosol] + 1,2-ditetradec-7-enoyl-sn-glycerol 3-phosphate [cytosol] -> ADP [cytosol] + H+ [cytosol] + Phosphate [cytosol] + 1,2-ditetradec-7-enoyl-sn-glycerol 3-phosphate [periplasm]. Phosphatidate transport via ABC system (n-C14:1, periplasm), encoded by WP_092497942.1.
- ATP [cytosol] + H2O [cytosol] + 1,2-dihexadecanoyl-sn-glycerol 3-phosphate [cytosol] -> ADP [cytosol] + H+ [cytosol] + Phosphate [cytosol] + 1,2-dihexadecanoyl-sn-glycerol 3-phosphate [periplasm]. Phosphatidate transport via ABC system (n-C16:0, periplasm), encoded by WP_092497942.1.
- ATP [cytosol] + H2O [cytosol] + 1,2-dihexadec-9-enoyl-sn-glycerol 3-phosphate [cytosol] -> ADP [cytosol] + H+ [cytosol] + Phosphate [cytosol] + 1,2-dihexadec-9-enoyl-sn-glycerol 3-phosphate [periplasm]. Phosphatidate transport via ABC system (n-C16:1, periplasm), encoded by WP_092497942.1.
- ATP [cytosol] + H2O [cytosol] + 1,2-dioctadecanoyl-sn-glycerol 3-phosphate [cytosol] -> ADP [cytosol] + H+ [cytosol] + Phosphate [cytosol] + 1,2-dioctadecanoyl-sn-glycerol 3-phosphate [periplasm]. Phosphatidate transport via ABC system (n-C18:0, periplasm), encoded by WP_092497942.1.
- ATP [cytosol] + H2O [cytosol] + 1,2-dioctadec-11-enoyl-sn-glycerol 3-phosphate [cytosol] -> ADP [cytosol] + H+ [cytosol] + Phosphate [cytosol] + 1,2-dioctadec-11-enoyl-sn-glycerol 3-phosphate [periplasm]. Phosphatidate transport via ABC system (n-C18:1, periplasm), encoded by WP_092497942.1.
- Sodium [periplasm] + Phenylacetic acid [periplasm] <-> Sodium [cytosol] + Phenylacetic acid [cytosol]. Phenylacetic acid transport via sodium symport MSF, no gene assigned.
- ATP [cytosol] + H2O [cytosol] + Phosphatidylethanolamine (didodecanoyl, n-C12:0) [cytosol] -> ADP [cytosol] + H+ [cytosol] + Phosphate [cytosol] + Phosphatidylethanolamine (didodecanoyl, n-C12:0) [periplasm]. Phosphatidylethanolamine transport via ABC system (n-C12:0, periplasm), encoded by WP_092497942.1 or WP_092498517.1.
- ATP [cytosol] + H2O [cytosol] + Phosphatidylethanolamine (ditetradecanoyl, n-C14:0) [cytosol] -> ADP [cytosol] + H+ [cytosol] + Phosphate [cytosol] + Phosphatidylethanolamine (ditetradecanoyl, n-C14:0) [periplasm]. Phosphatidylethanolamine transport via ABC system (n-C14:0, periplasm), encoded by WP_092497942.1.
- ATP [cytosol] + H2O [cytosol] + Phosphatidylethanolamine (ditetradec-7-enoyl, n-C14:1) [cytosol] -> ADP [cytosol] + H+ [cytosol] + Phosphate [cytosol] + Phosphatidylethanolamine (ditetradec-7-enoyl, n-C14:1) [periplasm]. Phosphatidylethanolamine transport via ABC system (n-C14:1, periplasm), encoded by WP_092497942.1.
- ATP [cytosol] + H2O [cytosol] + Phosphatidylethanolamine (dihexadecanoyl, n-C16:0) [cytosol] -> ADP [cytosol] + H+ [cytosol] + Phosphate [cytosol] + Phosphatidylethanolamine (dihexadecanoyl, n-C16:0) [periplasm]. Phosphatidylethanolamine transport via ABC system (n-C16:0, periplasm), encoded by WP_092497942.1 or WP_092498517.1.
- ATP [cytosol] + H2O [cytosol] + Phosphatidylethanolamine (dihexadec-9enoyl, n-C16:1) [cytosol] -> ADP [cytosol] + H+ [cytosol] + Phosphate [cytosol] + Phosphatidylethanolamine (dihexadec-9enoyl, n-C16:1) [periplasm]. Phosphatidylethanolamine transport via ABC system (n-C16:1, periplasm), encoded by WP_092497942.1 or WP_092498517.1.
- ATP [cytosol] + H2O [cytosol] + Phosphatidylethanolamine (dioctadecanoyl, n-C18:0) [cytosol] -> ADP [cytosol] + H+ [cytosol] + Phosphate [cytosol] + Phosphatidylethanolamine (dioctadecanoyl, n-C18:0) [periplasm]. Phosphatidylethanolamine transport via ABC system (n-C18:0, periplasm), encoded by WP_092497942.1 or WP_092498517.1.
- ATP [cytosol] + H2O [cytosol] + Phosphatidylethanolamine (dioctadec-11-enoyl, n-C18:1) [cytosol] -> ADP [cytosol] + H+ [cytosol] + Phosphate [cytosol] + Phosphatidylethanolamine (dioctadec-11-enoyl, n-C18:1) [periplasm]. Phosphatidylethanolamine transport via ABC system (n-C18:1, periplasm), encoded by WP_092497942.1 or WP_092498517.1.
- ATP [cytosol] + H2O [cytosol] + Phosphatidylglycerol (didodecanoyl, n-C12:0) [cytosol] -> ADP [cytosol] + H+ [cytosol] + Phosphate [cytosol] + Phosphatidylglycerol (didodecanoyl, n-C12:0) [periplasm]. Phosphatidylglycerol transport via ABC system (n-C12:0, periplasm), encoded by WP_092497942.1.
- ATP [cytosol] + H2O [cytosol] + Phosphatidylglycerol (ditetradecanoyl, n-C14:0) [cytosol] -> ADP [cytosol] + H+ [cytosol] + Phosphate [cytosol] + Phosphatidylglycerol (ditetradecanoyl, n-C14:0) [periplasm]. Phosphatidylglycerol transport via ABC system (n-C14:0, periplasm), encoded by WP_092497942.1.
- ATP [cytosol] + H2O [cytosol] + Phosphatidylglycerol (ditetradec-7-enoyl, n-C14:1) [cytosol] -> ADP [cytosol] + H+ [cytosol] + Phosphate [cytosol] + Phosphatidylglycerol (ditetradec-7-enoyl, n-C14:1) [periplasm]. Phosphatidylglycerol transport via ABC system (n-C14:1, periplasm), encoded by WP_092497942.1.
- ATP [cytosol] + H2O [cytosol] + Phosphatidylglycerol (dihexadecanoyl, n-C16:0) [cytosol] -> ADP [cytosol] + H+ [cytosol] + Phosphate [cytosol] + Phosphatidylglycerol (dihexadecanoyl, n-C16:0) [periplasm]. Phosphatidylglycerol transport via ABC system (n-C16:0, periplasm), encoded by WP_092497942.1.
- ATP [cytosol] + H2O [cytosol] + Phosphatidylglycerol (dihexadec-9-enoyl, n-C16:1) [cytosol] -> ADP [cytosol] + H+ [cytosol] + Phosphate [cytosol] + Phosphatidylglycerol (dihexadec-9-enoyl, n-C16:1) [periplasm]. Phosphatidylglycerol transport via ABC system (n-C16:1, periplasm), encoded by WP_092497942.1.
- ATP [cytosol] + H2O [cytosol] + Phosphatidylglycerol (dioctadecanoyl, n-C18:0) [cytosol] -> ADP [cytosol] + H+ [cytosol] + Phosphate [cytosol] + Phosphatidylglycerol (dioctadecanoyl, n-C18:0) [periplasm]. Phosphatidylglycerol transport via ABC system (n-C18:0, periplasm), encoded by WP_092497942.1.
- ATP [cytosol] + H2O [cytosol] + Phosphatidylglycerol (dioctadec-11-enoyl, n-C18:1) [cytosol] -> ADP [cytosol] + H+ [cytosol] + Phosphate [cytosol] + Phosphatidylglycerol (dioctadec-11-enoyl, n-C18:1) [periplasm]. Phosphatidylglycerol transport via ABC system (n-C18:1, periplasm), encoded by WP_092497942.1.
- ATP [cytosol] + H2O [cytosol] + Phosphatidylglycerophosphate (didodecanoyl, n-C12:0) [cytosol] -> ADP [cytosol] + H+ [cytosol] + Phosphate [cytosol] + Phosphatidylglycerophosphate (didodecanoyl, n-C12:0) [periplasm]. Phosphatidylglycerophosphate transport via ABC system (n-C12:0, periplasm), encoded by WP_092497942.1 or WP_092498517.1.
- ATP [cytosol] + H2O [cytosol] + Phosphatidylglycerophosphate (ditetradecanoyl, n-C14:0) [cytosol] -> ADP [cytosol] + H+ [cytosol] + Phosphate [cytosol] + Phosphatidylglycerophosphate (ditetradecanoyl, n-C14:0) [periplasm]. Phosphatidylglycerophosphate transport via ABC system (n-C14:0, periplasm), encoded by WP_092497942.1.
- ATP [cytosol] + H2O [cytosol] + Phosphatidylglycerophosphate (ditetradec-7-enoyl, n-C14:1) [cytosol] -> ADP [cytosol] + H+ [cytosol] + Phosphate [cytosol] + Phosphatidylglycerophosphate (ditetradec-7-enoyl, n-C14:1) [periplasm]. Phosphatidylglycerophosphate transport via ABC system (n-C14:1, periplasm), encoded by WP_092497942.1.
- ATP [cytosol] + H2O [cytosol] + Phosphatidylglycerophosphate (dihexadecanoyl, n-C16:0) [cytosol] -> ADP [cytosol] + H+ [cytosol] + Phosphate [cytosol] + Phosphatidylglycerophosphate (dihexadecanoyl, n-C16:0) [periplasm]. Phosphatidylglycerophosphate transport via ABC system (n-C16:0, periplasm), encoded by WP_092497942.1 or WP_092498517.1.
- ATP [cytosol] + H2O [cytosol] + Phosphatidylglycerophosphate (dihexadec-9-enoyl, n-C16:1) [cytosol] -> ADP [cytosol] + H+ [cytosol] + Phosphate [cytosol] + Phosphatidylglycerophosphate (dihexadec-9-enoyl, n-C16:1) [periplasm]. Phosphatidylglycerophosphate transport via ABC system (n-C16:1, periplasm), encoded by WP_092497942.1 or WP_092498517.1.
- ATP [cytosol] + H2O [cytosol] + Phosphatidylglycerophosphate (dioctadecanoyl, n-C18:0) [cytosol] -> ADP [cytosol] + H+ [cytosol] + Phosphate [cytosol] + Phosphatidylglycerophosphate (dioctadecanoyl, n-C18:0) [periplasm]. Phosphatidylglycerophosphate transport via ABC system (n-C18:0, periplasm), encoded by WP_092497942.1 or WP_092498517.1.
- ATP [cytosol] + H2O [cytosol] + Phosphatidylglycerophosphate (dioctadec-11-enoyl, n-C18:1) [cytosol] -> ADP [cytosol] + H+ [cytosol] + Phosphate [cytosol] + Phosphatidylglycerophosphate (dioctadec-11-enoyl, n-C18:1) [periplasm]. Phosphatidylglycerophosphate transport via ABC system (n-C18:1, periplasm), encoded by WP_092497942.1 or WP_092498517.1.
- 3 Sodium [periplasm] + Phosphate [periplasm] -> 3 Sodium [cytosol] + Phosphate [cytosol]. Phosphate transport in via three Na+ symporter (periplasm), encoded by WP_092497779.1.
- Sodium [periplasm] + Propionate (n-C3:0) [periplasm] -> Sodium [cytosol] + Propionate (n-C3:0) [cytosol]. Na+/Propionate symporter (periplasm), no gene assigned.
- ATP [cytosol] + H2O [cytosol] + L-Proline [periplasm] -> ADP [cytosol] + H+ [cytosol] + Phosphate [cytosol] + L-Proline [cytosol]. L-proline transport via ABC system (periplasm), encoded by (WP_092498912.1 and WP_092498914.1 and WP_092498916.1) or (WP_092500443.1 and WP_092500444.1 and WP_092500445.1 and WP_092500446.1).
- ATP [cytosol] + H2O [cytosol] + L-Prolinylglycine [periplasm] -> ADP [cytosol] + H+ [cytosol] + Phosphate [cytosol] + L-Prolinylglycine [cytosol]. L-Prolinylglycine (Pro-Gly) transport via ABC system (periplasm), encoded by (WP_092497123.1 and WP_092500706.1 and WP_092500707.1 and WP_092500708.1 and WP_092501033.1) or (WP_092497123.1 and WP_092500706.1 and WP_092500708.1 and WP_092500748.1 and WP_092501033.1) or (WP_092500705.1 and WP_092500706.1 and WP_092500707.1 and WP_092500708.1 and WP_092501033.1).
- ATP [cytosol] + H2O [cytosol] + Putrescine [periplasm] -> ADP [cytosol] + H+ [cytosol] + Phosphate [cytosol] + Putrescine [cytosol]. Putrescine transport via ABC system (periplasm) (EC 3.6.3.31), encoded by WP_092498620.1 or (WP_092497689.1 and WP_092497691.1 and WP_092498312.1 and WP_092498314.1) or (WP_092498614.1 and WP_092498618.1 and WP_092498620.1 and WP_092499435.1) or (WP_092501315.1 and WP_092501316.1 and WP_092501317.1 and WP_092501318.1).
- ATP [cytosol] + H2O [cytosol] + D-Ribose [periplasm] -> ADP [cytosol] + H+ [cytosol] + Phosphate [cytosol] + D-Ribose [cytosol]. D-ribose transport via ABC system (periplasm) (EC 3.6.3.17), encoded by WP_092500488.1.
- ATP [cytosol] + H2O [cytosol] + Salmochelin-S4 [cytosol] -> ADP [cytosol] + H+ [cytosol] + Phosphate [cytosol] + Salmochelin-S4 [periplasm]. Salmochelin S4 transport via ABC system periplasm, encoded by WP_092497990.1.
- ATP [cytosol] + H2O [cytosol] + Taurine [periplasm] -> ADP [cytosol] + H+ [cytosol] + Phosphate [cytosol] + Taurine [cytosol]. Taurine transport via ABC system (periplasm) (EC 3.6.3.36), no gene assigned.
- H+ [periplasm] + L-Tyrosine [periplasm] <-> H+ [cytosol] + L-Tyrosine [cytosol]. L-tyrosine reversible transport via proton symport (periplasm), encoded by WP_092497506.1.
- H+ [periplasm] + 4-Hydroxybenzoate [periplasm] <-> 4-Hydroxybenzoate [cytosol] + H+ [cytosol]. UHBZ1t LPAREN pp RPAREN, no gene assigned.
- H+ [periplasm] + Uridine [periplasm] <-> H+ [cytosol] + Uridine [cytosol]. Uridine transport in via proton symport (periplasm), no gene assigned.
- ATP [cytosol] + H2O [cytosol] + L-Valine [periplasm] -> ADP [cytosol] + H+ [cytosol] + Phosphate [cytosol] + L-Valine [cytosol]. L-valine transport via ABC system (periplasm), encoded by (WP_092500443.1 and WP_092500444.1 and WP_092500445.1 and WP_092500446.1) or (WP_092497887.1 and WP_092498985.1 and WP_092498991.1 and WP_092499346.1 and WP_092500824.1).
- H+ [periplasm] + Vanillate [periplasm] <-> H+ [cytosol] + Vanillate [cytosol]. Vanillateproton symport transport, encoded by WP_092500267.1.
- ATP [cytosol] + H2O [cytosol] + L-Arginine [periplasm] -> ADP [cytosol] + L-Arginine [cytosol] + H+ [cytosol] + Phosphate [cytosol]. L-arginine transport via ABC system (periplasm) (EC 3.6.3.21), encoded by (WP_092499039.1 and WP_092499041.1 and WP_092499042.1 and WP_092499460.1) or (WP_092500443.1 and WP_092500444.1 and WP_092500445.1 and WP_092500446.1).
- L-Arginine [cytosol] + H+ [periplasm] -> H+ [cytosol] + L-Arginine [periplasm]. L-arginine transport out via proton antiport (cytoplasm to periplasm), encoded by WP_092498908.1.
- H+ [periplasm] + Arsenate [periplasm] <-> Arsenate [cytosol] + H+ [cytosol]. Arsenate reversible transport via symport (periplasm), no gene assigned.
- Arsenate [cytosol] + Sodium [periplasm] -> Sodium [cytosol] + Arsenate [periplasm]. Arsenate transporter via sodium antiport (periplasm), encoded by WP_092500830.1.
- ATP [cytosol] + H2O [cytosol] + L-Cysteine [periplasm] -> ADP [cytosol] + L-Cysteine [cytosol] + H+ [cytosol] + Phosphate [cytosol]. L-cysteine uptake via ABC system (periplasm) (EC 3.6.3.21), no gene assigned.
- L-Cysteine [cytosol] -> L-Cysteine [periplasm]. L-cysteine export via facilitated transport, encoded by WP_092497153.1.
- ATP [cytosol] + Reduced glutathione [cytosol] + H2O [cytosol] -> ADP [cytosol] + H+ [cytosol] + Phosphate [cytosol] + Reduced glutathione [periplasm]. Glutathione export via ABC system (cytoplasm to periplasm), no gene assigned.
- ATP [cytosol] + H2O [cytosol] + Reduced glutathione [periplasm] -> ADP [cytosol] + Reduced glutathione [cytosol] + H+ [cytosol] + Phosphate [cytosol]. Reduced glutathione via ABC system (periplasm), encoded by WP_092499683.1 and WP_092500705.1 and WP_092500706.1 and WP_092501033.1.
- ATP [cytosol] + H2O [cytosol] + L-Lysine [periplasm] -> ADP [cytosol] + H+ [cytosol] + L-Lysine [cytosol] + Phosphate [cytosol]. L-lysine transport via ABC system (periplasm) (EC 3.6.3.21), encoded by WP_092499039.1 and WP_092499041.1 and WP_092499042.1 and WP_092499460.1.
- L-Lysine [cytosol] + H+ [periplasm] -> H+ [cytosol] + L-Lysine [periplasm]. L-lysine transport out via proton antiport (cytoplasm to periplasm), encoded by WP_092498908.1.
- ATP [cytosol] + H2O [cytosol] + Spermidine [periplasm] -> ADP [cytosol] + H+ [cytosol] + Phosphate [cytosol] + Spermidine [cytosol]. Spermidine transport via ABC system (periplasm) (EC 3.6.3.31), encoded by (WP_092498614.1 and WP_092498618.1 and WP_092498620.1 and WP_092499435.1) or (WP_092501315.1 and WP_092501316.1 and WP_092501317.1 and WP_092501318.1).
- Spermidine [cytosol] + H+ [periplasm] -> H+ [cytosol] + Spermidine [periplasm]. Spermidine transport out via proton antiport (periplasm), no gene assigned.

Genes: WP_092501298.1, WP_092497123.1, WP_092500706.1, WP_092500707.1, WP_092500708.1, WP_092501033.1, WP_092500748.1, WP_092500705.1, WP_092499039.1, WP_092499041.1, WP_092499042.1, WP_092499460.1, WP_092500443.1, WP_092500444.1, WP_092500445.1, WP_092500446.1, WP_092498908.1, WP_092500830.1, WP_092500765.1, WP_092497153.1, WP_092500071.1, WP_092497990.1, WP_092498912.1, WP_092498914.1, WP_092498916.1, WP_092499683.1, WP_092497887.1, WP_092498985.1, WP_092498991.1, WP_092499346.1, WP_092500824.1, WP_092497942.1, WP_092498987.1, WP_092500895.1, WP_092497400.1, WP_092497402.1, WP_092498517.1, WP_092497779.1, WP_092498620.1, WP_092497689.1, WP_092497691.1, WP_092498312.1, WP_092498314.1, WP_092498614.1, WP_092498618.1, WP_092499435.1, WP_092501315.1, WP_092501316.1, WP_092501317.1, WP_092501318.1, WP_092500488.1, WP_092497506.1, WP_092500267.1

Subsystem: Transport, Inner Membrane